Integrin signaling - Mycteria americana (wood stork)
KEGG pathway mame04518
Organism: Mycteria americana (wood stork) (Eukaryotes > Animals > Birds > other Neoaves)
The steps and any description are KEGG's general ones. This genome's genes are matched to them by orthology.
Only part of this genome's gene assignments is listed here.

Interactions and regulation (reference wiring, genes placed by orthology)
LAMC3 group (LAMC3, LAMB4, LAMA1, LAMA2, LAMA3, LAMA5, LAMA4, LAMB1, LAMB2, LAMB3, LAMC1, LAMC2, 142415479 [LAMB2]) activates the complex of ITGB1 + ITGA3.
VCAM1 activates the complex of ITGA9 + ITGB1.
FN1 activates ITGB1.
FN1 activates the complex of ITGAV + ITGB1.
COL1A2 group (COL1A2, COL1A1, COL2A1, COL4A4, COL4A3, COL4A6, COL4A5, COL4A2, COL4A1, COL6A1, COL6A2, COL6A3, COL9A1, COL9A3, COL9A2, 142406484 [COL6A]) activates the complex of ITGB1 + ITGA1.
LAMC3 group activates the complex of ITGB1 + ITGA1.
COL1A2 group activates the complex of ITGA2 + ITGB1.
LAMC3 group activates the complex of ITGA2 + ITGB1.
CHAD activates the complex of ITGA2 + ITGB1.
RELN activates the complex of ITGB1 + ITGA3.
THBS1 activates the complex of ITGB1 + ITGA3.
LAMC3 group activates the complex of ITGB1 + ITGA6.
SPP1 activates the complex of ITGA9 + ITGB1.
TNN group (TNN, TNR, TNC, 142404143 [TN]) activates the complex of ITGA9 + ITGB1.
VCAM1 activates the complex of ITGB1 + ITGA4.
MADCAM1 activates the complex of ITGB1 + ITGA4.
142414184 [CDH1] activates the complex of ITGAE + ITGB7.
C3 activates the complex of 142404193 [ITGAM] + ITGB2.
FGA/FGB/FGG activates the complex of 142404193 [ITGAM] + ITGB2.
FN1 activates the complex of ITGA8 + ITGB1.
VTN activates the complex of ITGA8 + ITGB1.
TNN group activates the complex of ITGA8 + ITGB1.
FBN1 activates ITGB1.
SPP1 activates ITGB1.
THBS1 activates ITGB1.
SPP1 activates the complex of ITGAV + ITGB1.
VTN activates the complex of ITGAV + ITGB1.
VTN activates the complex of ITGAV + ITGB3.
FN1 activates the complex of ITGAV + ITGB3.
VWF activates the complex of ITGAV + ITGB3.
SPP1 activates the complex of ITGAV + ITGB3.
COL1A2 group activates the complex of ITGA10 + ITGB1.
COL1A2 group activates the complex of ITGA11 + ITGB1.
LAMC3 group activates the complex of ITGB1 + ITGA7.
LAMC3 group activates the complex of ITGA6 + ITGB4.
FN1 activates the complex of ITGA4 + ITGB7.
FN1 activates the complex of ITGB1 + ITGA4.
SPP1 activates the complex of ITGB1 + ITGA4.
THBS1 activates the complex of ITGB1 + ITGA4.
MADCAM1 activates the complex of ITGA4 + ITGB7.
VCAM1 activates the complex of ITGA4 + ITGB7.
C3 activates ITGB2.
FGA/FGB/FGG activates ITGB2.
VCAM1 activates ITGB2.
FGA/FGB/FGG activates ITGB2.
The complex of NPNT + FREM1/142408076 [FREM1_2] + FRAS1 activates the complex of ITGA8 + ITGB1.
FN1 activates the complex of ITGA2B + ITGB3.
VWF activates the complex of ITGA2B + ITGB3.
THBS1 activates the complex of ITGA2B + ITGB3.
FGA/FGB/FGG activates the complex of ITGA2B + ITGB3.
THBS1 activates the complex of ITGAV + ITGB3.
VTN activates the complex of ITGAV + ITGB5.
IBSP activates the complex of ITGAV + ITGB5.
SPP1 activates the complex of ITGAV + ITGB5.
DMP1 activates the complex of ITGAV + ITGB3.
FGA/FGB/FGG activates the complex of ITGAV + ITGB3.
TGFB1 activates the complex of ITGAV + ITGB5.
SPP1 activates the complex of ITGA4 + ITGB7.
FN1 activates ITGB2.
VTN activates the complex of ITGA2B + ITGB3.
FN1 activates the complex of ITGB6 + ITGAV.
TNN group activates the complex of ITGB6 + ITGAV.
FN1 activates the complex of ITGB8 + ITGAV.
TGFB1 activates the complex of ITGB6 + ITGAV.
TGFB1 activates the complex of ITGB8 + ITGAV.
CHAD group (LAMC3, CHAD, COL1A2, COL1A1, COL2A1, COL4A4, COL4A3, COL4A6, COL4A5, COL4A2, COL4A1, COL6A1, COL6A2, COL6A3, COL9A1, COL9A3, COL9A2, FREM1, DMP1, FBN1, FGA, FGB, FGG, LAMB4, FN1, NPNT, LAMA1, LAMA2, TNN, TNR, TNC, IBSP, LAMA3, LAMA5, LAMA4, LAMB1, LAMB2, LAMB3, LAMC1, LAMC2, RELN, SPP1, TGFB1, THBS1, C3, VCAM1, VTN, VWF, FRAS1, MADCAM1, 142406484 [COL6A], 142408076 [FREM1_2], 142404143 [TN], 142415479 [LAMB2], 142414184 [CDH1]) activates the complex of ITGB1 group (ITGB1, ITGB2, ITGB3, ITGB4, ITGB5, ITGB6, ITGB7, ITGB8) + ITGA11 group (ITGA11, ITGA6, ITGA1, ITGA2, ITGA2B, ITGA3, ITGA4, ITGA7, ITGA9, ITGAE, ITGAV, ITGA10, ITGA8, 142404193 [ITGAM]).
The complex of ITGB1 group + ITGA11 group activates FLNA, TLN2/TLN1, VCL, PXN, ACTN4/ACTN1, 142403682 [FERMT3], the complex of PARVG/PARVA/PARVB + LIMS2/LIMS1 + ILK, PTK2 and SRC.
PXN activates ACTB/ACTG1/142411564 [ACTB_G1].
VCL activates ACTB/ACTG1/142411564 [ACTB_G1].
TLN2/TLN1 activates ACTB/ACTG1/142411564 [ACTB_G1].
FLNA activates ACTB/ACTG1/142411564 [ACTB_G1].
The complex of PARVG/PARVA/PARVB + LIMS2/LIMS1 + ILK activates ACTB/ACTG1/142411564 [ACTB_G1] and ARHGEF6.
ARHGEF6 activates RAC1/RAC2/RAC3 and CDC42.
CDC42 indirectly activates ACTB/ACTG1/142411564 [ACTB_G1].
RAC1/RAC2/RAC3 indirectly activates ACTB/ACTG1/142411564 [ACTB_G1].
ACTN4/ACTN1 activates ACTB/ACTG1/142411564 [ACTB_G1].
SRC activates PIK3R3 group (PIK3R3, PIK3R2, PIK3R1, PIK3CA, PIK3CB, PIK3CD).
PIK3R3 group indirectly activates AKT2/AKT3/AKT1.
AKT2/AKT3/AKT1 activates MTOR by phosphorylation.
PTK2 activates PIK3R3 group.
ILK inhibits GSK3B by phosphorylation.
ILK activates AKT2/AKT3/AKT1 by phosphorylation.
GSK3B inhibits CTNNB1 by phosphorylation.
CTNNB1 indirectly activates CCND1/CCND2/CCND3.
EGF group (EGF, VEGFC, VEGFD, HGF, IGF1, PDGFA, PDGFB, PGF, PDGFD, PDGFC, VEGFA) activates EGFR group (EGFR, ERBB2, FLT1, FLT4, IGF1R, KDR, MET, PDGFRA, PDGFRB, 142415088 [FLT1]).

Genes
PIK3CA (142412165): phosphatidylinositol-4,5-bisphosphate 3-kinase catalytic subunit alpha/beta/delta [K00922; EC 2.7.1.153]
PIK3CB (142412349): phosphatidylinositol-4,5-bisphosphate 3-kinase catalytic subunit alpha/beta/delta [K00922; EC 2.7.1.153]
PIK3CD (142418644): phosphatidylinositol-4,5-bisphosphate 3-kinase catalytic subunit alpha/beta/delta [K00922; EC 2.7.1.153]
CTNNB1 (142405644): catenin beta 1 [K02105]
PIK3R3 (142412837): phosphoinositide-3-kinase regulatory subunit alpha/beta/delta [K02649]
PIK3R2 (142420518): phosphoinositide-3-kinase regulatory subunit alpha/beta/delta [K02649]
PIK3R1 (142421600): phosphoinositide-3-kinase regulatory subunit alpha/beta/delta [K02649]
GSK3B (142414755): glycogen synthase kinase 3 beta [K03083; EC 2.7.11.26]
VWF (142404478): von Willebrand factor [K03900]
FGA (142408678): fibrinogen alpha chain [K03903]
FGB (142409222): fibrinogen beta chain [K03904]
FGG (142408677): fibrinogen gamma chain [K03905]
C3 (142421279): complement component 3 [K03990]
EGF (142409346): epidermal growth factor [K04357]
PDGFA (142416300): platelet-derived growth factor subunit A [K04359]
EGFR (142405753): epidermal growth factor receptor [K04361; EC 2.7.10.1]
PDGFRA (142409062): platelet-derived growth factor receptor alpha [K04363; EC 2.7.10.1]
RAC1 (142416203): Ras-related C3 botulinum toxin substrate 1 [K04392]
CDC42 (142418592): cell division control protein 42 [K04393]
FLNA (142404113): filamin-A [K04437]
AKT2 (142403763): RAC serine/threonine-protein kinase [K04456; EC 2.7.11.1]
AKT3 (142407029): RAC serine/threonine-protein kinase [K04456; EC 2.7.11.1]
AKT1 (142410704): RAC serine/threonine-protein kinase [K04456; EC 2.7.11.1]
CCND1 (142410084): G1/S-specific cyclin-D1 [K04503]
ERBB2 (142419633): receptor tyrosine-protein kinase erbB-2 [K05083; EC 2.7.10.1]
IGF1R (142411795): insulin-like growth factor 1 receptor [K05087; EC 2.7.10.1]
PDGFRB (142413360): platelet-derived growth factor receptor beta [K05089; EC 2.7.10.1]
FLT1 (142408384): FMS-like tyrosine kinase 1 [K05096; EC 2.7.10.1]
142415088: FMS-like tyrosine kinase 1 [K05096; EC 2.7.10.1]
FLT4 (142413365): FMS-like tyrosine kinase 4 [K05097; EC 2.7.10.1]
KDR (142409063): kinase insert domain protein receptor [K05098; EC 2.7.10.1]
MET (142405706): proto-oncogene tyrosine-protein kinase Met [K05099; EC 2.7.10.1]
VEGFA (142407087): vascular endothelial growth factor A [K05448]
VEGFC (142409127): vascular endothelial growth factor C/D [K05449]
VEGFD (142419227): vascular endothelial growth factor C/D [K05449]
PDGFD (142404346): platelet derived growth factor C/D [K05450]
PDGFC (142409180): platelet derived growth factor C/D [K05450]
IGF1 (142410347): insulin-like growth factor 1 [K05459]
HGF (142404115): hepatocyte growth factor [K05460]
LAMC1 (142412490): laminin, gamma 1 [K05635]
LAMB1 (142404848): laminin, beta 1 [K05636]
LAMA1 (142406039): laminin, alpha 1/2 [K05637]
LAMA2 (142407542): laminin, alpha 1/2 [K05637]
142414184: cadherin 1, type 1, E-cadherin [K05689]
142411564: actin beta/gamma 1 [K05692]
ACTB (142415907): actin beta/gamma 1 [K05692]
ACTG1 (142417623): actin beta/gamma 1 [K05692]
ACTN4 (142403812): actinin alpha 1/4 [K05699]
ACTN1 (142410416): actinin alpha 1/4 [K05699]
VCL (142411336): vinculin [K05700]
SRC (142417090): tyrosine-protein kinase Src [K05704; EC 2.7.10.2]
FN1 (142414263): fibronectin 1 [K05717]
ITGB1 (142405316): integrin beta 1 [K05719]
PTK2 (142406435): focal adhesion kinase 1 [K05725; EC 2.7.10.2]
ARHGEF6 (142414941): Rho guanine nucleotide exchange factor 6 [K05729]
PXN (142416604): paxillin [K05760]
COL1A2 (142405430): collagen type I alpha [K06236]
COL1A1 (142419637): collagen type I alpha [K06236]
COL4A4 (142412317): collagen type IV alpha [K06237]
COL4A3 (142413078): collagen type IV alpha [K06237]
COL4A6 (142415103): collagen type IV alpha [K06237]
COL4A5 (142415111): collagen type IV alpha [K06237]
COL4A2 (142421296): collagen type IV alpha [K06237]
COL4A1 (142421310): collagen type IV alpha [K06237]
142406484: collagen type VI alpha [K06238]
COL6A1 (142414646): collagen type VI alpha [K06238]
COL6A2 (142414822): collagen type VI alpha [K06238]
COL6A3 (142414832): collagen type VI alpha [K06238]
LAMA3 (142406088): laminin, alpha 3/5 [K06240]
LAMA5 (142416829): laminin, alpha 3/5 [K06240]
LAMA4 (142408271): laminin, alpha 4 [K06241]
LAMB2 (142415478): laminin, beta 2 [K06243]
142415479: laminin, beta 2 [K06243]
LAMB3 (142419117): laminin, beta 3 [K06244]
LAMB4 (142404859): laminin, beta 4 [K06245]
LAMC2 (142412491): laminin, gamma 2 [K06246]
LAMC3 (142418187): laminin, gamma 3 [K06247]
CHAD (142417936): chondroadherin [K06248]
RELN (142404536): reelin [K06249; EC 3.4.21.-]
SPP1 (142409401): secreted phosphoprotein 1 [K06250]
VTN (142417526): vitronectin [K06251]
142404143: tenascin [K06252]
TNN (142412507): tenascin [K06252]
TNR (142413153): tenascin [K06252]
TNC (142418284): tenascin [K06252]
IBSP (142408727): integrin binding sialoprotein [K06253]
TLN2 (142411619): talin [K06271]
TLN1 (142422052): talin [K06271]
ILK (142404513): integrin-linked kinase [K06272; EC 2.7.11.1]
PARVG (142404735): parvin [K06275]
PARVA (142410135): parvin [K06275]
PARVB (142412307): parvin [K06275]
142404193: integrin alpha M [K06461]
ITGB2 (142414667): integrin beta 2 [K06464]
ITGA2B (142419820): integrin alpha 2B [K06476]
ITGA1 (142421611): integrin alpha 1 [K06480]
ITGA2 (142421625): integrin alpha 2 [K06481]
ITGA3 (142419697): integrin alpha 3 [K06482]
ITGA4 (142414362): integrin alpha 4 [K06483]
ITGA6 (142414429): integrin alpha 6 [K06485]
ITGAV (142414606): integrin alpha V [K06487]
ITGB3 (142419887): integrin beta 3 [K06493]
ITGAE (142417232): integrin alpha E [K06524]
ITGB4 (142417819): integrin beta 4 [K06525]
VCAM1 (142413188): vascular cell adhesion molecule 1 [K06527]
ITGA7 (142421005): integrin alpha 7 [K06583]
ITGA8 (142405385): integrin alpha 8 [K06584]
ITGA9 (142405691): integrin alpha 9 [K06585]
ITGA10 (142420820): integrin alpha 10 [K06586]
ITGA11 (142411853): integrin alpha 11 [K06587]
ITGB5 (142414459): integrin beta 5 [K06588]
ITGB6 (142414499): integrin beta 6 [K06589]
ITGB7 (142420956): integrin beta 7 [K06590]
ITGB8 (142405477): integrin beta 8 [K06591]
MADCAM1 (142420517): mucosal vascular addressin cell adhesion molecule 1 [K06779]
NPNT (142409323): nephronectin [K06824]
FBN1 (142411712): fibrillin 1 [K06825]
MTOR (142418410): serine/threonine-protein kinase mTOR [K07203; EC 2.7.11.1]
RAC2 (142409539): Ras-related C3 botulinum toxin substrate 2 [K07860]
RAC3 (142417847): Ras-related C3 botulinum toxin substrate 3 [K07861]
COL9A1 (142407665): collagen type IX alpha [K08131]
COL9A3 (142416990): collagen type IX alpha [K08131]
COL9A2 (142419351): collagen type IX alpha [K08131]
CCND2 (142412799): G1/S-specific cyclin-D2 [K10151]
CCND3 (142419148): G1/S-specific cyclin-D3 [K10152]
TGFB1 (142403755): transforming growth factor beta-1 [K13375]
THBS1 (142410443): thrombospondin 1 [K16857]
PGF (142410536): placenta growth factor [K16859]
142403682: kindlin 3 [K17084]
PDGFB (142409202): platelet-derived growth factor subunit B [K17386]
COL2A1 (142421089): collagen type II alpha [K19719]
DMP1 (142409399): dentin matrix acidic phosphoprotein 1 [K23328]
LIMS2 (142412379): LIM and senescent cell antigen-like-containing domain protein 1/2 [K23354]
LIMS1 (142420759): LIM and senescent cell antigen-like-containing domain protein 1/2 [K23354]
FRAS1 (142409245): extracelluar matrix protein FRAS1 [K23379]
142408076: FRAS1-related extracelluar matrix protein 1/2 [K23380]
FREM1 (142422058): FRAS1-related extracelluar matrix protein 1/2 [K23380]
